Pathway: Riboflavin metabolism - Candidatus Kinetoplastidibacterium kentomonadis
KEGG pathway kso00740
Organism: Candidatus Kinetoplastidibacterium kentomonadis (Prokaryotes > Bacteria > Betaproteobacteria > Kinetoplastidibacterium)
The steps and any description are KEGG's general ones. This genome's genes are matched to them by orthology.
Class: Metabolism > Metabolism of cofactors and vitamins

Riboflavin biosynthesis, plants and bacteria, GTP => riboflavin/FMN/FAD (module M00125, partly present)
(1) GTP => 2,5-Diamino-6-(5-phospho-D-ribosylamino)pyrimidin-4(3H)-one. GTP + 4 H2O <=> Formate + 2,5-Diamino-6-(5-phospho-D-ribosylamino)pyrimidin-4(3H)-one + 2 Orthophosphate (R00425, EC 3.5.4.25). Catalysed by 3,4-dihydroxy 2-butanone 4-phosphate synthase / GTP cyclohydrolase II: ribB (CKSOR_00259).
(2) 2,5-Diamino-6-(5-phospho-D-ribosylamino)pyrimidin-4(3H)-one => 5-Amino-6-(5'-phosphoribosylamino)uracil. 2,5-Diamino-6-(5-phospho-D-ribosylamino)pyrimidin-4(3H)-one + H2O <=> 5-Amino-6-(5'-phosphoribosylamino)uracil + Ammonia (R03459, EC 3.5.4.26). Catalysed by diaminohydroxyphosphoribosylaminopyrimidine deaminase / 5-amino-6-(5-phosphoribosylamino)uracil reductase: ribD (CKSOR_00583).
(3) 5-Amino-6-(5'-phosphoribosylamino)uracil => 5-Amino-6-(5'-phospho-D-ribitylamino)uracil. 5-Amino-6-(5'-phospho-D-ribitylamino)uracil + NADP+ <=> 5-Amino-6-(5'-phosphoribosylamino)uracil + NADPH + H+ (R03458, EC 1.1.1.193). Catalysed by diaminohydroxyphosphoribosylaminopyrimidine deaminase / 5-amino-6-(5-phosphoribosylamino)uracil reductase: ribD.
(4) 5-Amino-6-(5'-phospho-D-ribitylamino)uracil => 5-Amino-6-(1-D-ribitylamino)uracil. Reaction R07280. No gene is listed for this step.
(5) New starting compound: D-Ribulose 5-phosphate => L-3,4-Dihydroxybutan-2-one 4-phosphate. D-Ribulose 5-phosphate <=> L-3,4-Dihydroxybutan-2-one 4-phosphate + Formate (R07281, EC 4.1.99.12). Catalysed by 3,4-dihydroxy 2-butanone 4-phosphate synthase / GTP cyclohydrolase II: ribB.
(6) 5-Amino-6-(1-D-ribitylamino)uracil + L-3,4-Dihydroxybutan-2-one 4-phosphate => 6,7-Dimethyl-8-(D-ribityl)lumazine. 5-Amino-6-(1-D-ribitylamino)uracil + L-3,4-Dihydroxybutan-2-one 4-phosphate <=> 6,7-Dimethyl-8-(D-ribityl)lumazine + 2 H2O + Orthophosphate (R04457, EC 2.5.1.78). Catalysed by 6,7-dimethyl-8-ribityllumazine synthase: ribH (CKSOR_00260).
(7) 6,7-Dimethyl-8-(D-ribityl)lumazine => Riboflavin. 2 6,7-Dimethyl-8-(D-ribityl)lumazine <=> Riboflavin + 5-Amino-6-(1-D-ribitylamino)uracil (R00066, EC 2.5.1.9). Catalysed by riboflavin synthase: ribE (CKSOR_00582).
(8) Riboflavin => FMN. Reaction R00549. No gene is listed for this step.
(9) FMN => FAD. Reaction R00161. No gene is listed for this step.

Further reactions
Dimethylallyl phosphate + Reduced FMN => Prenylated FMNH2. Dimethylallyl phosphate + Reduced FMN <=> Prenylated FMNH2 + Orthophosphate (R11225, EC 2.5.1.129). Catalysed by flavin prenyltransferase: bsdB (CKSOR_00074).
